Organism: Eucalyptus grandis
Source: MapMan bin assignment (PLAZA 5.0)

Genes assigned to this bin (3):
- Eucgr.G01717
- LOC104453363 (coatomer subunit alpha-1)
- LOC104453369 (coatomer subunit alpha-1-like)

MapMan bin: Vesicle trafficking > Golgi-ER retrograde trafficking > Coat protein I (COPI) coatomer machinery > coat protein complex > subunit alpha
Identifier: 22.2.1.1.1
Parent bin: Vesicle trafficking > Golgi-ER retrograde trafficking > Coat protein I (COPI) coatomer machinery > coat protein complex
